One carbon pool by folate - Neptunomonas japonica
KEGG pathway njp00670
Organism: Neptunomonas japonica (Prokaryotes > Bacteria > other Gammaproteobacteria > Neptunomonas)
Projected from a reference pathway through KEGG orthologs, so not all of it need apply to this organism.
Only part of this genome's gene assignments is listed here.
Class: Metabolism > Metabolism of cofactors and vitamins

C1-unit interconversion, prokaryotes (module M00140, complete in this genome)
(1) Tetrahydrofolate <=> 5,10-Methylenetetrahydrofolate. 5,10-Methylenetetrahydrofolate + Glycine + H2O <=> Tetrahydrofolate + L-Serine (R00945, EC 2.1.2.1). Catalysed by glycine hydroxymethyltransferase: NEJAP_0386, NEJAP_0601, NEJAP_2660.
(2) 5,10-Methylenetetrahydrofolate <=> 5,10-Methenyltetrahydrofolate. 5,10-Methylenetetrahydrofolate + NADP+ <=> 5,10-Methenyltetrahydrofolate + NADPH (R01220, EC 1.5.1.5). Catalysed by methylenetetrahydrofolate dehydrogenase (NADP+) / methenyltetrahydrofolate cyclohydrolase: NEJAP_0128, NEJAP_1530, NEJAP_1645.
(3) 5,10-Methenyltetrahydrofolate <=> 10-Formyltetrahydrofolate. 5,10-Methenyltetrahydrofolate + H2O <=> 10-Formyltetrahydrofolate + H+ (R01655, EC 3.5.4.9). Catalysed by methylenetetrahydrofolate dehydrogenase (NADP+) / methenyltetrahydrofolate cyclohydrolase: NEJAP_0128, NEJAP_1530, NEJAP_1645.
(4) 10-Formyltetrahydrofolate <=> Tetrahydrofolate. Tetrahydrofolate + Formate + ATP <=> ADP + Orthophosphate + 10-Formyltetrahydrofolate (R00943, EC 6.3.4.3). Catalysed by formate--tetrahydrofolate ligase: fhs (NEJAP_0123).

Betaine biosynthesis, choline => betaine (module M00555, complete in this genome)
(1) Choline => Betaine aldehyde. Choline + Acceptor <=> Betaine aldehyde + Reduced acceptor (R01025, EC 1.1.99.1). Catalysed by choline dehydrogenase: NEJAP_2321.
(2) Betaine aldehyde => Betaine. Betaine aldehyde + NAD+ + H2O <=> Betaine + NADH + 2 H+ (R02565, EC 1.2.1.8). Catalysed by betaine-aldehyde dehydrogenase: NEJAP_2322. Alternatively: Betaine aldehyde + NADP+ + H2O <=> Betaine + NADPH + 2 H+ (R02566, EC 1.2.1.8). Catalysed by betaine-aldehyde dehydrogenase: NEJAP_2322.

Methionine degradation (module M00035, partly present)
(1) L-Methionine => S-Adenosyl-L-methionine. Orthophosphate + Diphosphate + S-Adenosyl-L-methionine <=> ATP + L-Methionine + H2O (R00177, EC 2.5.1.6). Catalysed by S-adenosylmethionine synthetase: metK (NEJAP_0291).
(2) S-Adenosyl-L-methionine => S-Adenosyl-L-homocysteine. Reaction R04858.
(3) S-Adenosyl-L-homocysteine => L-Homocysteine. S-Adenosyl-L-homocysteine + H2O <=> Adenosine + L-Homocysteine (R00192, EC 3.13.2.1). Catalysed by adenosylhomocysteinase: ahcY (NEJAP_2444).
(4) L-Serine + L-Homocysteine => L-Cystathionine. Reaction R01290.

Further reactions
* 5-Methyltetrahydrofolate <=> Tetrahydrofolate. 5-Methyltetrahydrofolate + L-Homocysteine <=> Tetrahydrofolate + L-Methionine (R00946, EC 2.1.1.13). Catalysed by 5-methyltetrahydrofolate--homocysteine methyltransferase: metH (NEJAP_1870).
* Tetrahydrofolate <=> 5,10-Methylenetetrahydrofolate. [Protein]-S8-aminomethyldihydrolipoyllysine + Tetrahydrofolate <=> Dihydrolipoylprotein + 5,10-Methylenetetrahydrofolate + Ammonia (R04125, EC 2.1.2.10). Catalysed by glycine cleavage system T protein (aminomethyltransferase): NEJAP_2663, NEJAP_3448.
* 5,10-Methylenetetrahydrofolate <=> Dihydrofolate. dUMP + 5,10-Methylenetetrahydrofolate <=> Dihydrofolate + dTMP (R02101, EC 2.1.1.45). Catalysed by thymidylate synthase: thyA (NEJAP_3435).
* Dihydrofolate <=> Tetrahydrofolate. Tetrahydrofolate + NAD+ <=> Dihydrofolate + NADH + H+ (R00936, EC 1.5.1.3). Catalysed by dihydrofolate reductase: folA (NEJAP_3433); dihydromonapterin reductase / dihydrofolate reductase: folM (NEJAP_2403).
* Dihydrofolate <=> Tetrahydrofolate. Tetrahydrofolate + NADP+ <=> Dihydrofolate + NADPH + H+ (R00939, EC 1.5.1.3). Catalysed by dihydrofolate reductase: folA; dihydromonapterin reductase / dihydrofolate reductase: folM.
* 5,10-Methenyltetrahydrofolate => Folinic acid. Folinic acid <=> 5,10-Methenyltetrahydrofolate + H2O (R02300, EC 2.1.2.10). Catalysed by glycine cleavage system T protein (aminomethyltransferase): NEJAP_2663, NEJAP_3448.
* Folinic acid => 5,10-Methenyltetrahydrofolate. ATP + Folinic acid + H+ <=> ADP + Orthophosphate + 5,10-Methenyltetrahydrofolate (R02301, EC 6.3.3.2). Catalysed by 5-formyltetrahydrofolate cyclo-ligase: NEJAP_3455.
* 5,10-Methenyltetrahydrofolate => Tetrahydrofolate. 5'-Phosphoribosylglycinamide + 5,10-Methenyltetrahydrofolate + H2O <=> 5'-Phosphoribosyl-N-formylglycinamide + Tetrahydrofolate (R04326, EC 2.1.2.2). Catalysed by phosphoribosylglycinamide formyltransferase 1: purN (NEJAP_2126).
* 10-Formyltetrahydrofolate => Tetrahydrofolate. 10-Formyltetrahydrofolate + H2O <=> Formate + Tetrahydrofolate (R00944, EC 3.5.1.10). Catalysed by formyltetrahydrofolate deformylase: NEJAP_0126, NEJAP_0606, NEJAP_2697, NEJAP_2819.
* 10-Formyltetrahydrofolate <=> Tetrahydrofolate. 10-Formyltetrahydrofolate + 5'-Phosphoribosylglycinamide <=> Tetrahydrofolate + 5'-Phosphoribosyl-N-formylglycinamide (R04325, EC 2.1.2.2). Catalysed by phosphoribosylglycinamide formyltransferase 1: purN.
* 10-Formyltetrahydrofolate <=> Tetrahydrofolate. 10-Formyltetrahydrofolate + 1-(5'-Phosphoribosyl)-5-amino-4-imidazolecarboxamide <=> Tetrahydrofolate + 1-(5'-Phosphoribosyl)-5-formamido-4-imidazolecarboxamide (R04560, EC 2.1.2.3). Catalysed by phosphoribosylaminoimidazolecarboxamide formyltransferase / IMP cyclohydrolase: purH (NEJAP_2980).
* Folate => Tetrahydrofolate. Tetrahydrofolate + 2 NAD+ <=> Folate + 2 NADH + 2 H+ (R00937, EC 1.5.1.3). Catalysed by dihydrofolate reductase: folA.
* Folate => Tetrahydrofolate. Tetrahydrofolate + 2 NADP+ <=> Folate + 2 NADPH + 2 H+ (R00940, EC 1.5.1.3). Catalysed by dihydrofolate reductase: folA.
* Folate <=> Dihydrofolate. Dihydrofolate + NAD+ <=> Folate + NADH + H+ (R02235, EC 1.5.1.3). Catalysed by dihydrofolate reductase: folA.
* Folate <=> Dihydrofolate. Dihydrofolate + NADP+ <=> Folate + NADPH + H+ (R02236, EC 1.5.1.3). Catalysed by dihydrofolate reductase: folA.

Other genes on the map
* gcvP (NEJAP_2658): glycine dehydrogenase [K00281; EC 1.4.4.2]
* lpd (NEJAP_2385): dihydrolipoamide dehydrogenase [K00382; EC 1.8.1.4]

Modules complete in this genome
* C1-unit interconversion, prokaryotes (M00140)
* Betaine biosynthesis, choline => betaine (M00555)
* Glycine cleavage system (M00621)
